Riboflavin biosynthesis in Halorientalis pallida

Class: Cofactor biosynthesis. Proteins placed by automatic annotation (unreviewed entries).

Sub-pathway: 2-hydroxy-3-oxobutyl phosphate from D-ribulose 5-phosphate
Step 1 of 1: 3,4-dihydroxy-2-butanone-4-phosphate synthase (EC 4.1.99.12). Genes: ribB (EAF64_08085, A0A498L708)
  D-ribulose 5-phosphate = (2S)-2-hydroxy-3-oxobutyl phosphate + formate + H(+) [RHEA:18457]

Sub-pathway: riboflavin from 2-hydroxy-3-oxobutyl phosphate and 5-amino-6-(D-ribitylamino)uracil
Step 1 of 2: 6,7-dimethyl-8-ribityllumazine synthase (EC 2.5.1.78). Genes: EAF64_11385 (A0A498L2B3)
  (2S)-2-hydroxy-3-oxobutyl phosphate + 5-amino-6-(D-ribitylamino)uracil = 6,7-dimethyl-8-(1-D-ribityl)lumazine + phosphate + 2 H2O + H(+) [RHEA:26152]

Not placed at a step:
Member: 2,5-diamino-6-(ribosylamino)-4(3H)-pyrimidinone 5'-phosphate reductase (EC 1.1.1.302). Genes: EAF64_00920 (A0A498KZK5)
  2,5-diamino-6-(1-D-ribitylamino)pyrimidin-4(3H)-one 5'-phosphate + NAD(+) = 2,5-diamino-6-(1-D-ribosylamino)pyrimidin-4(3H)-one 5'-phosphate + NADH + H(+) [RHEA:27274]
  2,5-diamino-6-(1-D-ribitylamino)pyrimidin-4(3H)-one 5'-phosphate + NADP(+) = 2,5-diamino-6-(1-D-ribosylamino)pyrimidin-4(3H)-one 5'-phosphate + NADPH + H(+) [RHEA:27278]
